Acetyl-CoA carboxylase complexes in Setaria italica

Organism: Setaria italica. PlantSEED functional roles with their genes and reactions; genes were assigned by protein similarity to curated Arabidopsis enzymes.

Acetyl-coenzyme A carboxyl transferase domain of homomeric ACCase (EC 6.4.1.2)
  genes: Si009159m, Si033837m
  ATP + Acetyl-CoA + H2CO3 <=> ADP + Phosphate + H+ + Malonyl-CoA
Biotin carboxyl carrier domain of homomeric Acetyl-CoA carboxylase
  genes: Si009159m, Si033837m
  ATP + Acetyl-CoA + H2CO3 <=> ADP + Phosphate + H+ + Malonyl-CoA
Biotin carboxylase domain of homomeric ACCase (EC 6.3.4.14)
  genes: Si009159m, Si033837m
  ATP + Acetyl-CoA + H2CO3 <=> ADP + Phosphate + H+ + Malonyl-CoA

Class: Fatty acids

MetaCyc pathways covered: biotin-carboxyl carrier protein assembly